XMP biosynthesis via salvage pathway in Lacticaseibacillus brantae DSM 23927

Class: Purine metabolism. Proteins placed by automatic annotation (unreviewed entries).

Sub-pathway: XMP from xanthine
Step 1 of 1: xanthine phosphoribosyltransferase (EC 2.4.2.22). Genes: xpt (FC34_GL000811, A0A0R2B0H1)
  XMP + diphosphate = xanthine + 5-phospho-alpha-D-ribose 1-diphosphate [RHEA:10800]
